Organism: Brevibacterium aurantiacum. Proteins placed by automatic annotation (unreviewed entries).

Sub-pathway: (S)-malate from isocitrate
Step 2 of 2: malate synthase (EC 2.3.3.9). Genes: BAUR9175_01135 (A0A2A3Z1Y6), aceB (FO013_10760, A0A556CFA0)
  glyoxylate + acetyl-CoA + H2O = (S)-malate + CoA + H(+) [RHEA:18181]

Pathway: glyoxylate cycle (carbohydrate metabolism) in Brevibacterium aurantiacum.
